Mismatch repair - Pseudomonas alvandae SWRI17
KEGG pathway palv03430
Organism: Pseudomonas alvandae SWRI17 (Prokaryotes > Bacteria > other Gammaproteobacteria > Pseudomonas)
Derived from the reference map by orthology, which does not show that the pathway is active here.
Class: Genetic Information Processing > Replication and repair

Genes:
mutS (KSS97_23115): DNA mismatch repair protein MutS [K03555]
mutL (KSS97_03810): DNA mismatch repair endonuclease MutL [K03572]
uvrD (KSS97_00640): DNA helicase II [K03657; EC 5.6.2.4]
sbcB (KSS97_06920): exodeoxyribonuclease I [K01141; EC 3.1.11.1]
xseA (KSS97_23755): exodeoxyribonuclease VII large subunit [K03601; EC 3.1.11.6]
KSS97_25760: exodeoxyribonuclease VII small subunit [K03602; EC 3.1.11.6]
recJ (KSS97_23605): single-stranded-DNA-specific exonuclease RecJ [K07462; EC 3.1.-.-]
KSS97_25960: single-stranded DNA-binding protein [K03111]
dnaE (KSS97_23205): DNA polymerase III subunit alpha [K02337; EC 2.7.7.7]
dnaN (KSS97_00965): DNA polymerase III subunit beta [K02338; EC 2.7.7.7]
dnaX (KSS97_09840): DNA polymerase III subunit gamma/tau [K02343; EC 2.7.7.7]
holA (KSS97_25365): DNA polymerase III subunit delta [K02340; EC 2.7.7.7]
KSS97_09075: DNA polymerase III subunit delta' [K02341; EC 2.7.7.7]
KSS97_25205: 3'-5' exonuclease [K02342; EC 2.7.7.7]
KSS97_26695: 3'-5' exonuclease [K02342; EC 2.7.7.7]
dnaQ (KSS97_12370): DNA polymerase III subunit epsilon [K02342; EC 2.7.7.7]
KSS97_06445: DNA polymerase III subunit chi [K02339; EC 2.7.7.7]
ligB (KSS97_27080): NAD-dependent DNA ligase LigB [K01972; EC 6.5.1.2]
ligA (KSS97_09810): NAD-dependent DNA ligase LigA [K01972; EC 6.5.1.2]
